# Nutrient uptake > sulfur assimilation > sulfite detoxification > sulfite oxidase

Organism: Lactuca sativa
Source: MapMan bin assignment (PLAZA 5.0)

Genes assigned to this bin (1):
- Lsat_1_v5_gn_2_92941

Identifier: 25.2.2.1
Parent bin: Nutrient uptake > sulfur assimilation > sulfite detoxification
